Organism: Kosakonia arachidis. Proteins placed by automatic annotation (unreviewed entries).

Sub-pathway: AMP from IMP
Step 1 of 2: adenylosuccinate synthase (EC 6.3.4.4). Genes: purA (SAMN05192562_103183, A0A1I7C3D4)
  IMP + L-aspartate + GTP = N(6)-(1,2-dicarboxyethyl)-AMP + GDP + phosphate + 2 H(+) [RHEA:15753]
Step 2 of 2: adenylosuccinate lyase (EC 4.3.2.2). Genes: SAMN05192562_101979 (A0A1I6Z6I8)
  N(6)-(1,2-dicarboxyethyl)-AMP = fumarate + AMP [RHEA:16853]
  (2S)-2-[5-amino-1-(5-phospho-beta-D-ribosyl)imidazole-4-carboxamido]succinate = 5-amino-1-(5-phospho-beta-D-ribosyl)imidazole-4-carboxamide + fumarate [RHEA:23920]

Pathway: AMP biosynthesis via de novo pathway (purine metabolism) in Kosakonia arachidis.
